Organism: Rubripirellula obstinata. Proteins placed by automatic annotation (unreviewed entries).

Sub-pathway: glutaryl-CoA from L-lysine
Step 6 of 6: dihydrolipoyllysine-residue succinyltransferase (EC 2.3.1.61). Genes: sucB (LF1_48380, A0A5B1CQN6)
  N(6)-[(R)-dihydrolipoyl]-L-lysyl-[protein] + succinyl-CoA = N(6)-[(R)-S(8)-succinyldihydrolipoyl]-L-lysyl-[protein] + CoA [RHEA:15213]

Pathway: L-lysine degradation via saccharopine pathway (amino-acid degradation) in Rubripirellula obstinata.
